Organism: Gilvimarinus DA14, genome GCF_024204685.1 (Gammaproteobacteria); 11 of 11 orthologous groups of one pathway present.

- MurA, UDP-N-acetylglucosamine enolpyruvyl transferase (COG0766; EC 2.5.1.7): NHM04_RS14635 (WP_254264496.1, 420 aa)
  phosphoenolpyruvate + UDP-N-acetyl-alpha-D-glucosamine = UDP-N-acetyl-3-O-(1-carboxyvinyl)-alpha-D-glucosamine + phosphate
- MurB, UDP-N-acetylmuramate dehydrogenase (COG0812; 1.3.1.98): NHM04_RS03700 (WP_254265702.1, 349 aa)
  UDP-N-acetyl-alpha-D-muramate + NADP(+) = UDP-N-acetyl-3-O-(1-carboxyvinyl)-alpha-D-glucosamine + NADPH + H(+)
- MurC, UDP-N-acetylmuramate-alanine ligase (COG0773; EC 6.3.2.8): NHM04_RS13715 (WP_254264327.1, 453 aa), NHM04_RS14380 (WP_254264452.1, 474 aa)
  UDP-N-acetyl-alpha-D-muramate + L-alanine + ATP = UDP-N-acetyl-alpha-D-muramoyl-L-alanine + ADP + phosphate + H(+)
- MurD, UDP-N-acetylmuramoylalanine-D-glutamate ligase (COG0771; EC 6.3.2.9): NHM04_RS14365 (WP_254264450.1, 450 aa)
  UDP-N-acetyl-alpha-D-muramoyl-L-alanine + D-glutamate + ATP = UDP-N-acetyl-alpha-D-muramoyl-L-alanyl-D-glutamate + ADP + phosphate + H(+)
- MurE, UDP-N-acetylmuramyl tripeptide synthase (COG0769; EC 6.3.2.13): NHM04_RS14350 (WP_254264447.1, 498 aa)
  UDP-N-acetyl-alpha-D-muramoyl-L-alanyl-D-glutamate + meso-2,6-diaminopimelate + ATP = UDP-N-acetyl-alpha-D-muramoyl-L-alanyl-gamma-D-glutamyl-meso-2,6-diaminopimelate + ADP + phosphate + H(+)
- MurF, UDP-N-acetylmuramyl pentapeptide synthase (COG0770; EC 6.3.2.10): NHM04_RS14355 (WP_254264448.1, 458 aa)
  UDP-N-acetyl-alpha-D-muramoyl-L-alanyl-gamma-D-glutamyl-L-lysine + D-alanyl-D-alanine + ATP = UDP-N-acetyl-alpha-D-muramoyl-L-alanyl-gamma-D-glutamyl-L-lysyl-D-alanyl-D-alanine + ADP + phosphate + H(+)
- Rfe, UDP-N-acetylmuramyl pentapeptide phosphotransferase/UDP-N-acetylglucosamine-1-phosphate transferase (COG0472; EC 2.7.8.13): NHM04_RS02805 (WP_254265535.1, 339 aa), NHM04_RS14360 (WP_254264449.1, 360 aa)
  UDP-N-acetyl-alpha-D-muramoyl-L-alanyl-gamma-D-glutamyl-L-lysyl-D-alanyl-D-alanine + di-trans,octa-cis-undecaprenyl phosphate = Mur2Ac(oyl-L-Ala-gamma-D-Glu-L-Lys-D-Ala-D-Ala)-di-trans,octa-cis-undecaprenyl diphosphate + UMP
- MurG, UDP-N-acetylglucosamine:LPS N-acetylglucosamine transferase (COG0707; EC 2.4.1.227): NHM04_RS14375 (WP_254266645.1, 353 aa)
  Mur2Ac(oyl-L-Ala-gamma-D-Glu-L-Lys-D-Ala-D-Ala)-di-trans,octa-cis-undecaprenyl diphosphate + UDP-N-acetyl-alpha-D-glucosamine = beta-D-GlcNAc-(1->4)-Mur2Ac(oyl-L-Ala-gamma-D-Glu-L-Lys-D-Ala-D-Ala)-di-trans,octa-cis-undecaprenyl diphosphate + UDP + H(+)
- MurI, Glutamate racemase (COG0796; EC 5.1.1.3): NHM04_RS02700 (WP_254265515.1, 287 aa)
  L-glutamate = D-glutamate
- DdlA, D-alanine-D-alanine ligase (COG1181; EC 6.3.2.4): NHM04_RS14385 (WP_254264453.1, 311 aa)
  2 D-alanine + ATP = D-alanyl-D-alanine + ADP + phosphate + H(+)
- Alr, Alanine racemase (COG0787; EC 5.1.1.1): NHM04_RS13175 (WP_254264243.1, 376 aa)
  L-alanine = D-alanine

Pathway or system: Mureine biosynthesis.
